Chorismate biosynthesis in Marinobacter halophilus

Class: Metabolic intermediate biosynthesis. Proteins placed by automatic annotation (unreviewed entries).

Sub-pathway: chorismate from D-erythrose 4-phosphate and phosphoenolpyruvate
Step 1 of 7: 3-deoxy-7-phosphoheptulonate synthase (EC 2.5.1.54). Genes: C7H08_14815 (A0A2T1K8D6), C7H08_08675 (A0A2T1KFA3)
  D-erythrose 4-phosphate + phosphoenolpyruvate + H2O = 7-phospho-2-dehydro-3-deoxy-D-arabino-heptonate + phosphate [RHEA:14717]
Step 2 of 7: 3-dehydroquinate synthase (EC 4.2.3.4). Genes: aroB (C7H08_06000, A0A2T1KG97)
  7-phospho-2-dehydro-3-deoxy-D-arabino-heptonate = 3-dehydroquinate + phosphate [RHEA:21968]
Step 3 of 7: 3-dehydroquinate dehydratase (EC 4.2.1.10). Genes: aroQ (C7H08_08435, A0A2T1KF69)
  3-dehydroquinate = 3-dehydroshikimate + H2O [RHEA:21096]
Step 4 of 7: shikimate dehydrogenase (NADP(+)) (EC 1.1.1.25). Genes: aroE (C7H08_00450, A0A2T1KK82)
  shikimate + NADP(+) = 3-dehydroshikimate + NADPH + H(+) [RHEA:17737]
Step 5 of 7: shikimate kinase (EC 2.7.1.71). Genes: aroK (C7H08_17070, A0A2T1K9G4), aroK (C7H08_05995, A0A2T1KG87)
  shikimate + ATP = 3-phosphoshikimate + ADP + H(+) [RHEA:13121]
Step 6 of 7: 3-phosphoshikimate 1-carboxyvinyltransferase (EC 2.5.1.19). Genes: aroA (C7H08_04415, A0A2T1KIA1)
  3-phosphoshikimate + phosphoenolpyruvate = 5-O-(1-carboxyvinyl)-3-phosphoshikimate + phosphate [RHEA:21256]
Step 7 of 7: chorismate synthase (EC 4.2.3.5). Genes: aroC (C7H08_14930, A0A2T1K8F8)
  5-O-(1-carboxyvinyl)-3-phosphoshikimate = chorismate + phosphate [RHEA:21020]
